AGORA2 Bifidobacterium scardovii JCM 12489: Tryptophan metabolism
Organism: Bifidobacterium scardovii JCM 12489
10 reactions and 6 genes.

reaction | equation | compartment | EC | gene rule | PMID
5-Hydroxy-L-Tryptophan Decarboxy-Lyase | 5-hydroxy-L-tryptophan + H+ -> CO2 + Serotonin | cytosol | 4.1.1.28 | g.239975.CDS.1373 | -
5-Hydroxykynurenamine Decarboxy-Lyase | 5-hydroxykynurenine + H+ -> 5-Hydroxykynurenamine + CO2 | cytosol | 4.1.1.28 | g.239975.CDS.1373 | -
anthranilate synthase | chorismate + L-glutamine -> anthranilate + L-glutamate + H+ + Pyruvate | cytosol | 4.1.3.27 | g.239975.CDS.1790 and g.239975.CDS.2175 | -
anthranilate phosphoribosyltransferase | anthranilate + 5-Phospho-alpha-D-ribose 1-diphosphate -> Diphosphate + N-(5-Phospho-D-ribosyl)anthranilate | cytosol | 2.4.2.18 | g.239975.CDS.671 | -
anthranilate synthase 2 | chorismate + Ammonium -> anthranilate + H2O + H+ + Pyruvate | cytosol | 4.1.3.27 | g.239975.CDS.1790 and g.239975.CDS.2175 | -
indole-3-glycerol-phosphate synthase | 1-(2-Carboxyphenylamino)-1-deoxy-D-ribulose 5-phosphate + H+ -> C-(3-Indolyl)-glycerol 3-phosphate + CO2 + H2O | cytosol | 4.1.1.48 | g.239975.CDS.2000 | -
tryptophan synthase (indoleglycerol phosphate) | C-(3-Indolyl)-glycerol 3-phosphate + L-serine -> Glyceraldehyde 3-phosphate + H2O + L-tryptophan | cytosol | 4.2.1.20 | g.239975.CDS.2000 and g.239975.CDS.2283 | -
L-Tryptophan Decarboxy-Lyase | H+ + L-tryptophan -> CO2 + Tryptamine | cytosol | 4.1.1.28 | g.239975.CDS.1373 | -
tryptophan synthase (indoleglycerol phosphate) | C-(3-Indolyl)-glycerol 3-phosphate -> Glyceraldehyde 3-phosphate + Indole | cytosol | 4.1.2.8, 4.2.1.20 | g.239975.CDS.2000 and g.239975.CDS.2283 | -
tryptophan synthase (indole) | Indole + L-serine -> H2O + L-tryptophan | cytosol | 4.2.1.122, 4.2.1.20 | g.239975.CDS.2000 and g.239975.CDS.2283 | -

Genes: g.239975.CDS.1373, g.239975.CDS.671, g.239975.CDS.1790, g.239975.CDS.2175, g.239975.CDS.2000, g.239975.CDS.2283